# Vitamin B6 metabolism - Neptunomonas phycophila Scap09
KEGG pathway nphy00750
Organism: Neptunomonas phycophila Scap09 (Prokaryotes > Bacteria > other Gammaproteobacteria > Oceanospirillales)
The steps and any description are KEGG's general ones. This genome's genes are matched to them by orthology.
Only part of this genome's gene assignments is listed here.
Class: Metabolism > Metabolism of cofactors and vitamins

[Reactions]
  O-Phospho-4-hydroxy-L-threonine => 2-Amino-3-oxo-4-phosphonooxybutyrate. O-Phospho-4-hydroxy-L-threonine + NAD+ <=> 2-Amino-3-oxo-4-phosphonooxybutyrate + NADH + H+ (R05681, EC 1.1.1.262). Catalysed by 4-hydroxythreonine-4-phosphate dehydrogenase: pdxA (FLM49_03825).
  2-Amino-3-oxo-4-phosphonooxybutyrate => 3-Amino-2-oxopropyl phosphate. 2-Amino-3-oxo-4-phosphonooxybutyrate <=> 3-Amino-2-oxopropyl phosphate + CO2 (R07406, EC 1.1.1.262). Catalysed by 4-hydroxythreonine-4-phosphate dehydrogenase: pdxA.
